Carbohydrate-active enzymes of one genome, by CAZy family (locus or protein name [GenBank protein]).
Glycoside Hydrolases (GH) in 16 proteins; GlycosylTransferases (GT) in 30 proteins; Carbohydrate Esterases (CE) in 5 proteins; Carbohydrate-Binding Modules (CBM) in 2 proteins

GH3 (1): ACKFR8_07945 [XLO15888.1]
GH13 (2): ACKFR8_01690 [XLO17039.1]; ACKFR8_11685 (TreS) [XLO16572.1]
GH25 (2): ACKFR8_01815 [XLO17058.1]; ACKFR8_05030 [XLO17629.1]
GH32 (2): ACKFR8_10980 [XLO16441.1]; ACKFR8_01290 [XLO16966.1]
GH76 (1): ACKFR8_07660 [XLO15835.1]
GH77 (1): ACKFR8_05800 (MalQ) [XLO17766.1]
GH183 (1): ACKFR8_03235 [XLO17311.1]
GHnc (4): ACKFR8_00175 [XLO16761.1]; ACKFR8_00245 [XLO16774.1]; ACKFR8_00855 [XLO16889.1]; ACKFR8_00620 [XLO16847.1]
GT2 (4): ACKFR8_08090 [XLO15916.1]; ACKFR8_09410 [XLO16156.1]; ACKFR8_02710 [XLO17218.1]; ACKFR8_12150 [XLO16653.1]
GT2+GTnc (1): ACKFR8_05610 (fragment) [XLO17733.1]
GT4 (10): ACKFR8_03565 [XLO17366.1]; ACKFR8_05615 (fragment) [XLO17734.1]; ACKFR8_10705 [XLO16390.1]; ACKFR8_05625 [XLO17736.1]; ACKFR8_01295 (GlgA) [XLO16967.1]; ACKFR8_07980 [XLO15895.1]; ACKFR8_10410 (MshA) [XLO16337.1]; ACKFR8_05630 [XLO17948.1]; ACKFR8_00675 [XLO16857.1]; ACKFR8_04870 (fragment) [XLO17600.1]
GT28 (1): ACKFR8_04760 (MurG) [XLO17579.1]
GT35 (1): ACKFR8_04465 [XLO17525.1]
GT39 (1): ACKFR8_00580 [XLO17895.1]
GT51 (2): ACKFR8_09950 [XLO16252.1]; ACKFR8_08495 [XLO15989.1]
GT53 (1): ACKFR8_09365 [XLO16148.1]
GT81 (1): ACKFR8_01270 [XLO16962.1]
GT85 (1): ACKFR8_09370 [XLO16149.1]
GT87 (2): ACKFR8_07515 [XLO15807.1]; ACKFR8_04855 [XLO17597.1]
GT89 (1): ACKFR8_08075 [XLO15913.1]
GT101 (1): ACKFR8_05590 (fragment) [XLO17729.1]
GT119 (2): ACKFR8_09105 [XLO16097.1]; ACKFR8_04765 [XLO17580.1]
CE1 (2): ACKFR8_08065 [XLO15911.1]; ACKFR8_08070 [XLO15912.1]
CE4 (1): ACKFR8_09015 [XLO16080.1]
CE9 (1): ACKFR8_10195 [XLO16296.1]
CE14 (1): ACKFR8_01195 [XLO16950.1]
CBM48+GH13 (2): ACKFR8_04570 (GlgX) [XLO17543.1]; ACKFR8_01685 (GlgB) [XLO17038.1]

Name of this entry: Corynebacterium sp. YSMAA5_1_F9.